Organism: Tripterygium wilfordii
Source: MapMan bin assignment (PLAZA 5.0)

Component (2):
TWI34G0922, TWI60G1455

Component (1):
TWI34G1430

MapMan bin: Lipid metabolism > glycerolipid biosynthesis > phosphatidylethanolamine > mitochondrial phosphatidylserine decarboxylation pathway > phosphatidylserine-transfer-dependent route > UPS2-Mdm35 phospholipid transfer complex
Identifier: 5.2.4.3.1.1
Parent bin: Lipid metabolism > glycerolipid biosynthesis > phosphatidylethanolamine > mitochondrial phosphatidylserine decarboxylation pathway > phosphatidylserine-transfer-dependent route
Child terms with annotated genes: Lipid metabolism > glycerolipid biosynthesis > phosphatidylethanolamine > mitochondrial phosphatidylserine decarboxylation pathway > phosphatidylserine-transfer-dependent route > UPS2-Mdm35 phospholipid transfer complex > component UPS2 (2); Lipid metabolism > glycerolipid biosynthesis > phosphatidylethanolamine > mitochondrial phosphatidylserine decarboxylation pathway > phosphatidylserine-transfer-dependent route > UPS2-Mdm35 phospholipid transfer complex > component Mdm35 (1)
